A KEGG organism pathway
Organism: Cornus florida (flowering dogwood) (Eukaryotes > Plants > Eudicots > Dogwood family)
Projected from a reference pathway through KEGG orthologs, so not all of it need apply to this organism.
Only part of this genome's gene assignments is listed here.

Genes
- 132273773: phosphatidylinositol 4-phosphate 5-kinase 2-like [K00889; EC 2.7.1.68]
- 132276461: actin related protein 2/3 complex, subunit 5 [K05754]
- 132299023: actin related protein 2/3 complex, subunit 4 [K05755]
- 132279843: actin related protein 2/3 complex, subunit 3 [K05756]
- 132308991: actin related protein 2/3 complex, subunit 1A/1B [K05757]
- 132303142: actin related protein 2/3 complex, subunit 2 [K05758]
- 132269396: ras-related protein Rab2BV [K07904]
- 132299662: F-actin-capping protein subunit alpha [K10364]
- 132274268: F-actin-capping protein subunit beta [K10365]
- 132306116: AP-2 complex subunit alpha-1-like [K11824]
- 132279060: AP-2 complex subunit sigma-1 [K11827]
- 132312970: ESCRT-I complex subunit VPS37 [K12185]
- 132308436: ESCRT-II complex subunit VPS22 [K12188]
- 132303599: ESCRT-II complex subunit VPS25 [K12189]
- 132275979: charged multivesicular body protein 2A [K12191]
- 132274392: vacuolar protein sorting-associated protein 45 [K12479]
- 132312159: stromal membrane-associated protein [K12486]
- 132306083: charged multivesicular body protein 7 [K15053]
- 132299096: brefeldin A-inhibited guanine nucleotide-exchange protein 2-like [K18442]
- 132267122: Golgi-specific brefeldin A-resistance guanine nucleotide exchange factor 1 [K18443]
- 132312793: vacuolar protein sorting-associated protein 26A/B [K18466]
- 132304224: actin-related protein 3 [K18584]
- 132266574: protein EARLY-RESPONSIVE TO DEHYDRATION 7, chloroplastic-like [K19366]
- 132266575: protein EARLY-RESPONSIVE TO DEHYDRATION 7, chloroplastic-like isoform X1 [K19366]
- 132300778: protein EARLY-RESPONSIVE TO DEHYDRATION 7, chloroplastic-like [K19366]
- 132303986: maspardin [K19367]

The pathway described above: Endocytosis - Cornus florida (flowering dogwood)
KEGG pathway cflo04144
Class: Cellular Processes > Transport and catabolism

Endocytosis is a mechanism for cells to remove ligands, nutrients, and plasma membrane (PM) proteins, and lipids from the cell surface, bringing them into the cell interior. Transmembrane proteins entering through clathrin-dependent endocytosis (CDE) have sequences in their cytoplasmic domains that bind to the APs (adaptor-related protein complexes) and enable their rapid removal from the PM. In addition to APs and clathrin, there are numerous accessory proteins including dynamin. Depending on the various proteins that enter the endosome membrane, these cargoes are sorted to distinct destinations. Some cargoes, such as nutrient receptors, are recycled back to the PM. Ubiquitylated membrane proteins, such as activated growth-factor receptors, are sorted into intraluminal vesicles and eventually end up in the lysosome lumen via multivesicular endosomes (MVEs). There are distinct mechanisms of clathrin-independent endocytosis (CIE) depending upon the cargo and the cell type.
